Organism: Juglans regia. Proteins placed by automatic annotation (unreviewed entries).

Sub-pathway: sulfite from sulfate
Step 2 of 3: adenylyl-sulfate kinase (EC 2.7.1.25). Genes: LOC108979741 (A0A2I4DFU2), LOC108983579 (A0A2I4DUI6), LOC109022093 (A0A2I4HWE5)
  adenosine 5'-phosphosulfate + ATP = 3'-phosphoadenylyl sulfate + ADP + H(+) [RHEA:24152]

Pathway: hydrogen sulfide biosynthesis (sulfur metabolism) in Juglans regia.
